Cytoskeleton organisation > actin and tubulin folding > post-CCT Tubulin folding pathway > TFC tubulin folding cofactors > cofactor (TFC-B)
Physcomitrium patens, MapMan bin assignment (MapMan store resource 542)

Identifier: 20.3.3.1.2
Parent bin: Cytoskeleton organisation > actin and tubulin folding > post-CCT Tubulin folding pathway > TFC tubulin folding cofactors

Genes assigned to this bin (1):
- pp3c13_18250v3.1
